(R)-pantothenate biosynthesis in Leifsonia aquatica

Class: Cofactor biosynthesis. Proteins placed by automatic annotation (unreviewed entries).

Sub-pathway: (R)-pantoate from 3-methyl-2-oxobutanoate
Step 1 of 2: 3-methyl-2-oxobutanoate hydroxymethyltransferase (EC 2.1.2.11). Genes: panB (FHX33_001455, A0A7W4UVW1)
  (6R)-5,10-methylene-5,6,7,8-tetrahydrofolate + 3-methyl-2-oxobutanoate + H2O = 2-dehydropantoate + (6S)-5,6,7,8-tetrahydrofolate [RHEA:11824]
Step 2 of 2: 2-dehydropantoate 2-reductase (EC 1.1.1.169). Genes: FHX33_000571 (A0A7W4UT68), FHX33_000786 (A0A7W4YIX2)
  (R)-pantoate + NADP(+) = 2-dehydropantoate + NADPH + H(+) [RHEA:16233]

Sub-pathway: beta-alanine from L-aspartate
Step 1 of 1: aspartate 1-decarboxylase (EC 4.1.1.11). Genes: panD (FHX33_002222, A0A7W4UW83)
  L-aspartate + H(+) = beta-alanine + CO2 [RHEA:19497]

Sub-pathway: (R)-pantothenate from (R)-pantoate and beta-alanine
Step 1 of 1: pantoate--beta-alanine ligase (AMP-forming) (EC 6.3.2.1). Genes: panC (FHX33_003283, A0A7W4UYX2)
  (R)-pantoate + beta-alanine + ATP = (R)-pantothenate + AMP + diphosphate + H(+) [RHEA:10912]
